L-lysine degradation via saccharopine pathway in Gemmobacter caeni

Class: Amino-acid degradation. Proteins placed by automatic annotation (unreviewed entries).

Sub-pathway: glutaryl-CoA from L-lysine
Step 6 of 6: dihydrolipoyllysine-residue succinyltransferase (EC 2.3.1.61). Genes: C8N34_104176 (A0A2T6B4S4)
  N(6)-[(R)-dihydrolipoyl]-L-lysyl-[protein] + succinyl-CoA = N(6)-[(R)-S(8)-succinyldihydrolipoyl]-L-lysyl-[protein] + CoA [RHEA:15213]
